Organism: Acidothermaceae bacterium B102, genome GCA_033097465.1 (Actinomycetota); 7 of 12 orthologous groups of one pathway present.

- AtpA, FoF1-type ATP synthase, alpha subunit (COG0056; EC 7.1.2.2): acdb102_01150 (BEP11804.1, 554 aa)
- AtpD, FoF1-type ATP synthase, beta subunit (COG0055; EC 7.1.2.2): acdb102_01130 (BEP11802.1, 482 aa)
- AtpG, FoF1-type ATP synthase, gamma subunit (COG0224; EC 7.1.2.2): acdb102_01140 (BEP11803.1, 299 aa)
- AtpH, FoF1-type ATP synthase, delta subunit (COG0712; EC 7.1.2.2): acdb102_01160 (BEP11805.1, 277 aa)
- AtpC, FoF1-type ATP synthase, epsilon subunit (COG0355; EC 7.1.2.2): acdb102_01120 (BEP11801.1, 129 aa)
- AtpB, FoF1-type ATP synthase, membrane subunit a (COG0356; EC 7.1.2.2): acdb102_01190 (BEP11808.1, 258 aa)
- AtpF, FoF1-type ATP synthase, membrane subunit b or b' (COG0711; EC 7.1.2.2): acdb102_01170 (BEP11806.1, 192 aa)
Not found in this genome: AtpE (COG0636), AtpI (COG3312), AtpZ (COG5336), Atp1 (COG5756), AtpR (COG5757)

Pathway or system: FoF1-type ATP synthase.
